Thiamine diphosphate biosynthesis in Eubacterium coprostanoligenes

Class: Cofactor biosynthesis. Proteins placed by automatic annotation (unreviewed entries).

Member: tRNA uracil 4-sulfurtransferase (EC 2.8.1.4). Genes: thiI (SAMN02745114_00131, A0A1T4JVC6)
  [ThiI sulfur-carrier protein]-S-sulfanyl-L-cysteine + a uridine in tRNA + 2 reduced [2Fe-2S]-[ferredoxin] + ATP + H(+) = [ThiI sulfur-carrier protein]-L-cysteine + a 4-thiouridine in tRNA + 2 oxidized [2Fe-2S]-[ferredoxin] + AMP + diphosphate [RHEA:24176]
  [ThiS sulfur-carrier protein]-C-terminal Gly-Gly-AMP + S-sulfanyl-L-cysteinyl-[cysteine desulfurase] + AH2 = [ThiS sulfur-carrier protein]-C-terminal-Gly-aminoethanethioate + L-cysteinyl-[cysteine desulfurase] + A + AMP + 2 H(+) [RHEA:43340]
